Vitamin B2 metabolism in Methanobrevibacter smithii ATCC 35061
Subsystem of AGORA2 Methanobrevibacter smithii ATCC 35061, a genome-scale metabolic model of Methanobrevibacter smithii ATCC 35061, version 2.01. It holds 9 reactions and 6 genes.
Reactions are grouped by the subsystem they have in other AGORA2 strains.

1. 3,4-Dihydroxy-2-butanone-4-phosphate synthase (DB4PS), EC 4.1.99.12
   D-ribulose 5-phosphate(2-) -> 3,4-dihydroxy-2-butanone 4-phosphate + Formate + H+  (cytoplasm)
   Genes: 420247.6.1231_6.peg
   MetaNetX MNXR26412

2. riboflavin synthase (RBFSa), EC 2.5.1.9
   4-(1-D-Ribitylamino)-5-aminouracil + 3,4-dihydroxy-2-butanone 4-phosphate -> 6,7-Dimethyl-8-(1-D-ribityl)lumazine + 2 H2O + phosphate  (cytoplasm)
   Genes: 420247.6.1270_8.peg
   MetaNetX MNXR82301

3. riboflavin synthase (RBFSb), EC 2.5.1.9
   2 6,7-Dimethyl-8-(1-D-ribityl)lumazine -> 4-(1-D-Ribitylamino)-5-aminouracil + Riboflavin  (cytoplasm)
   Genes: peg.1612
   MetaNetX MNXR84099

4. Riboflavin Kinase (RBFK), EC 2.7.1.26
   ATP + Riboflavin -> ADP + FMN + H+  (cytoplasm)
   Genes: 420247.6.1232_18.peg
   KEGG R00549; MetaNetX MNXR103429

5. FMN Adenylyltransferase (FMNAT), EC 2.7.7.2
   ATP + FMN + H+ -> FAD + Diphosphate  (cytoplasm)
   Rhea 17240; KEGG R00161; MetaNetX MNXR95501

6. GTP cyclohydrolase II (GTPCII), EC 3.5.4.25
   GTP + 3 H2O -> 2,5-Diamino-6-hydroxy-4-(5-phosphoribosylamino)-pyrimidine + Formate + 2 H+ + Diphosphate  (cytoplasm)
   MetaNetX MNXR2835

7. diaminohydroxyphosphoribosylaminopyrimidine deaminase (DHPPDA), EC 3.5.4.26
   2,5-Diamino-6-hydroxy-4-(5-phosphoribosylamino)-pyrimidine + H2O + H+ -> 5-Amino-6-(5-phosphoribosylamino)uracil + Ammonium  (cytoplasm)
   Genes: peg.66 or peg.483
   MetaNetX MNXR82287

8. 5-amino-6-(5-phosphoribosylamino)uracil reductase (APRAUR), EC 1.1.1.193
   5-Amino-6-(5-phosphoribosylamino)uracil + H+ + NADPH -> 5-Amino-6-(5-phosphoribitylamino)uracil + NADP+  (cytoplasm)
   Genes: peg.66
   MetaNetX MNXR745

9. pyrimidine phosphatase (PMDPHT), EC 3.1.3.-
   5-Amino-6-(5-phosphoribitylamino)uracil + H2O -> 4-(1-D-Ribitylamino)-5-aminouracil + phosphate  (cytoplasm)
   MetaNetX MNXR4352

Genes: peg.66, 420247.6.1231_6.peg, peg.483, 420247.6.1232_18.peg, 420247.6.1270_8.peg, peg.1612